Organism: Vigna angularis
Source: PlantRegMap
Method: promoter scan with the factor's binding motif, no further support

Genes with the motif in their promoter (330):
Vang0002ss00820, Vang0002ss00910, Vang0002ss01210, Vang0002ss01300, Vang0002ss01410, Vang0004ss00460, Vang0010ss01600, Vang0010ss02460, Vang0010ss02920, Vang0010ss03110, Vang0010ss03240, Vang0016ss00050, Vang0016ss00140, Vang0016ss00290, Vang0017s00460, Vang0021ss00770, Vang0021ss02130, Vang0022ss00240, Vang0022ss00340, Vang0022ss01760, Vang0022ss02650, Vang0022ss03710, Vang0022ss04380, Vang0026ss00170, Vang0029ss00490,
Vang0032ss00390, Vang0032ss00530, Vang0032ss01980, Vang0033ss01150, Vang0033ss01340, Vang0033ss01790, Vang0038s00550, Vang0039ss00080, Vang0039ss00980, Vang0039ss01390, Vang0039ss01640, Vang0041s00270, Vang0041ss00080, Vang0041ss00380, Vang0041ss00510, Vang0045ss01170, Vang0052ss00360, Vang0053ss00280, Vang0057s00020, Vang0057s00220, Vang0057s00660, Vang0057ss00540, Vang0057ss01180, Vang0057ss02080, Vang0058ss00290,
Vang0058ss00710, Vang0063ss00330, Vang0064ss00570, Vang0069ss00870, Vang0069ss00880, Vang0069ss00920, Vang0069ss01080, Vang0070s00240, Vang0071ss00550, Vang0076s00440, Vang0076s00470, Vang0082s00080, Vang0084s00490, Vang0087s00070, Vang0087s00230, Vang0109s00200, Vang0112s00030, Vang0114s00370, Vang0134s00230, Vang0134s00250, Vang0145s00070, Vang0149s00140, Vang0156s00550, Vang0159s00320, Vang0162s00260,
Vang0164s00090, Vang0172s00440, Vang0174s00390, Vang0179s00260, Vang0183s00130, Vang0189s00100, Vang0196s00030, Vang0198s00160, Vang0198s00250, Vang01g00170, Vang01g00540, Vang01g00680, Vang01g02620, Vang01g03210, Vang01g05090, Vang01g05330, Vang01g06480, Vang01g07510, Vang01g07660, Vang01g08240, Vang01g08280, Vang01g09390, Vang01g09460, Vang01g09650, Vang01g09880,
Vang01g10140, Vang01g11690, Vang01g12160, Vang01g12780, Vang01g12980, Vang01g13350, Vang01g13550, Vang01g14050, Vang01g14620, Vang01g15880, Vang01g17010, Vang01g17580, Vang01g17680, Vang01g18190, Vang01g18250, Vang01g18620, Vang01g19020, Vang0206s00020, Vang0221s00220, Vang0221s00240, Vang0221s00290, Vang0228s00130, Vang0236s00350, Vang0250s00140, Vang0262s00110,
Vang0278s00040, Vang0278s00120, Vang0286s00160, Vang0293s00090, Vang0295s00160, Vang02g00130, Vang02g02340, Vang02g02350, Vang02g02740, Vang02g03190, Vang02g04810, Vang02g07350, Vang02g09140, Vang02g09930, Vang02g11360, Vang02g11910, Vang02g14270, Vang02g14280, Vang02g15260, Vang0300s00240, Vang0306s00140, Vang0313s00160, Vang0318s00090, Vang0318s00130, Vang0318s00170,
Vang0340s00070, Vang0347s00070, Vang0351s00030, Vang0352s00090, Vang0363s00060, Vang0370s00010, Vang0372s00100, Vang0378s00160, Vang0395s00070, Vang0397s00150, Vang03g00110, Vang03g00570, Vang03g01100, Vang03g01840, Vang03g02450, Vang03g03270, Vang03g03720, Vang03g05280, Vang03g05620, Vang03g06830, Vang03g06950, Vang03g07040, Vang03g07970, Vang03g08300, Vang03g08790,
Vang03g08980, Vang03g10700, Vang03g12640, Vang03g12830, Vang03g13030, Vang03g15210, Vang03g15540, Vang03g15560, Vang03g15650, Vang03g17270, Vang0404s00110, Vang0407s00190, Vang0429s00080, Vang0438s00050, Vang0449s00040, Vang0452s00140, Vang0453s00110, Vang0454s00010, Vang0463s00040, Vang0471s00030, Vang0471s00060, Vang0476s00020, Vang0481s00050, Vang04g01300, Vang04g03830,
Vang04g05440, Vang04g05820, Vang04g05970, Vang04g06940, Vang04g08180, Vang04g08680, Vang04g11950, Vang04g16800, Vang04g17320, Vang04g17540, Vang0522s00060, Vang0522s00090, Vang0565s00020, Vang0570s00080, Vang0597s00020, Vang0599s00050, Vang05g00100, Vang05g00980, Vang05g03290, Vang05g04390, Vang05g04560, Vang05g05120, Vang05g08450, Vang05g08540, Vang05g09210,
Vang05g09580, Vang05g10050, Vang0614s00050, Vang0668s00020, Vang0696s00010, Vang06g01570, Vang06g01880, Vang06g02350, Vang06g02550, Vang06g04040, Vang06g04250, Vang06g04890, Vang06g05560, Vang06g06020, Vang06g06200, Vang06g06660, Vang06g06880, Vang06g07870, Vang06g10580, Vang06g12290, Vang06g13630, Vang06g13740, Vang06g14210, Vang06g15180, Vang06g16100,
Vang06g16160, Vang06g16730, Vang06g17990, Vang06g18090, Vang06g19830, Vang06g20980, Vang06g22940, Vang06g23100, Vang06g23900, Vang06g24750, Vang06g25390, Vang0706s00070, Vang0716s00020, Vang0750s00040, Vang0753s00010, Vang0761s00050, Vang0765s00010, Vang0779s00020, Vang07g00130, Vang07g00640, Vang07g01110, Vang07g01350, Vang07g01830, Vang07g02020, Vang07g03280,
Vang07g07180, Vang0827s00030, Vang0849s00010, Vang0857s00010, Vang0859s00020, Vang0864s00020, Vang08g00120, Vang08g00340, Vang08g00530, Vang08g03690, Vang08g03910, Vang08g04140, Vang08g04410, Vang09g00280, Vang09g04120, Vang09g04280, Vang09g05480, Vang09g06530, Vang09g07180, Vang09g07430, Vang09g08650, Vang09g08800, Vang1063s00010, Vang10g01320, Vang10g03290,
Vang10g03320, Vang10g04980, Vang10g05150, Vang10g05510, Vang10g06260, Vang10g06620, Vang11g01460, Vang11g01970, Vang11g03210, Vang11g04010, Vang11g04760, Vang11g06600, Vang11g06920, Vang11g07980, Vang11g07990, Vang11g09010, Vang11g09100, Vang11g09570, Vang11g09700, Vang11g10340, Vang11g11410, Vang11g11960, Vang11g12750, Vang11g15660, Vang11g17260,
Vang11g18890, Vang1205s00010, Vang1507s00010, Vang2454s00010, Vang2974s00010

Regulon: Vang0033ss00350 targets
